Organism: Nonomuraea longispora. Proteins placed by automatic annotation (unreviewed entries).

Other members. Genes: E1267_03165 (A0A4R4NPK2)

Pathway: glycosylphosphatidylinositol-anchor biosynthesis (glycolipid biosynthesis) in Nonomuraea longispora.
